LPS lipid A biosynthesis in Achromobacter insolitus

Class: Bacterial outer membrane biogenesis. Proteins placed by automatic annotation (unreviewed entries).

Member: glucosamine-1-phosphate N-acetyltransferase (EC 2.3.1.157); UDP-N-acetylglucosamine diphosphorylase (EC 2.7.7.23). Genes: glmU (LMG6000_05915, A0A6S7FN26)
  alpha-D-glucosamine 1-phosphate + acetyl-CoA = N-acetyl-alpha-D-glucosamine 1-phosphate + CoA + H(+) [RHEA:13725]
  N-acetyl-alpha-D-glucosamine 1-phosphate + UTP + H(+) = UDP-N-acetyl-alpha-D-glucosamine + diphosphate [RHEA:13509]
Member: UDP-3-O-(3-hydroxymyristoyl)glucosamine N-acyltransferase (EC 2.3.1.191). Genes: lpxD_2 (LMG6000_02480, A0A6S7F5R0)
  a UDP-3-O-[(3R)-3-hydroxyacyl]-alpha-D-glucosamine + a (3R)-hydroxyacyl-[ACP] = a UDP-2-N,3-O-bis[(3R)-3-hydroxyacyl]-alpha-D-glucosamine + holo-[ACP] + H(+) [RHEA:53836]
Member: lipid-A-disaccharide synthase (EC 2.4.1.182). Genes: lpxB (LMG6000_02483, A0A6S7F8M7)
  a lipid X + a UDP-2-N,3-O-bis[(3R)-3-hydroxyacyl]-alpha-D-glucosamine = a lipid A disaccharide + UDP + H(+) [RHEA:67828]
